MapMan bin: Protein biosynthesis > organelle machinery > plastidial ribosome > large ribosomal subunit proteome > component psRPL10 or mtRPL10
Species: Olea europaea
Database: MapMan bin assignment (PLAZA 5.0)
Identifier: 17.7.2.1.8
Parent bin: Protein biosynthesis > organelle machinery > plastidial ribosome > large ribosomal subunit proteome

Genes assigned to this bin (1):
- Oeu017240.1
